A KEGG organism pathway
Organism: Mannheimia pernigra 17CN0883 (Prokaryotes > Bacteria > other Gammaproteobacteria > Mannheimia)
Projected from a reference pathway through KEGG orthologs, so not all of it need apply to this organism.

Reactions
Hydrogen selenide => Selenophosphoric acid. ATP + Hydrogen selenide + H2O <=> AMP + Selenophosphoric acid + Orthophosphate (R03595, EC 2.7.9.3). Catalysed by selenide, water dikinase: selD (HV560_09150).
L-Seryl-tRNA(Sec) + Selenophosphoric acid => L-Selenocysteinyl-tRNA(Sec). L-Seryl-tRNA(Sec) + Selenophosphoric acid <=> L-Selenocysteinyl-tRNA(Sec) + Orthophosphate (R08219, EC 2.9.1.1). Catalysed by L-seryl-tRNA(Ser) seleniumtransferase: HV560_02500.
L-Selenocysteine => L-Selenocystathionine. O-Phosphorylhomoserine + L-Selenocysteine <=> L-Selenocystathionine + Orthophosphate (R04944, EC 2.5.1.48). Catalysed by cystathionine gamma-synthase: HV560_07590.
L-Selenocystathionine => Selenohomocysteine. L-Selenocystathionine + H2O <=> Selenohomocysteine + Ammonia + Pyruvate (R04941, EC 4.4.1.13). Catalysed by cysteine-S-conjugate beta-lyase: metC (HV560_09385).
Selenohomocysteine => L-Selenomethionine. Selenohomocysteine + 5-Methyltetrahydropteroyltri-L-glutamate <=> L-Selenomethionine + Tetrahydropteroyltri-L-glutamate (R09365, EC 2.1.1.14). Catalysed by 5-methyltetrahydropteroyltriglutamate--homocysteine methyltransferase: HV560_05125, metE (HV560_08910).
L-Selenomethionine => Selenomethionyl-tRNA(Met). ATP + L-Selenomethionine + tRNA(Met) <=> AMP + Diphosphate + Selenomethionyl-tRNA(Met) (R04773, EC 6.1.1.10). Catalysed by methionyl-tRNA synthetase: metG (HV560_09445).
L-Selenocysteine => L-Selenocystathionine. O-Succinyl-L-homoserine + L-Selenocysteine <=> L-Selenocystathionine + Succinate (R04946, EC 2.5.1.48). Catalysed by cystathionine gamma-synthase: HV560_07590.
Selenite => Hydrogen selenide. Hydrogen selenide + 3 NADP+ + 3 H2O <=> Selenite + 3 NADPH + 5 H+ (R03596, EC 1.8.1.9). Catalysed by thioredoxin reductase (NADPH): trxB (HV560_05215).
Methylselenic acid => Methaneselenol. 2 NADPH + 2 H+ + Methylselenic acid <=> 2 NADP+ + 2 H2O + Methaneselenol (R09372, EC 1.8.1.9). Catalysed by thioredoxin reductase (NADPH): trxB.

The pathway described above: Selenocompound metabolism - Mannheimia pernigra 17CN0883
KEGG pathway mpeg00450
Class: Metabolism > Metabolism of other amino acids
